MapMan bin: Nutrient uptake > metal homeostasis > iron > chelation-based strategy uptake > phytosiderophore biosynthesis
Species: Allium sativum
Database: MapMan bin assignment (PLAZA 5.0)
Identifier: 25.4.2.2.1
Parent bin: Nutrient uptake > metal homeostasis > iron > chelation-based strategy uptake
Child terms with annotated genes: Nutrient uptake > metal homeostasis > iron > chelation-based strategy uptake > phytosiderophore biosynthesis > nicotianamine synthase (6)

Nutrient uptake > metal homeostasis > iron > chelation-based strategy uptake > phytosiderophore biosynthesis > nicotianamine synthase (6):
Asa1G03763 Asa6G02133 Asa1G03759 Asa1G03766 Asa1G03761 Asa1G03760
